# hormone metabolism > gibberelin > induced-regulated-responsive-activated

Organism: Eucalyptus grandis
Source: MapMan bin assignment (MapMan 3, Phytozome 201)

Genes assigned to this bin (35):
EUGRSUZ_F01649, EUGRSUZ_F01656, EUGRSUZ_F02619, EUGRSUZ_I00734, EUGRSUZ_K03283, EUGRSUZ_L03539, LOC104418471, LOC104418680, LOC104419292, LOC104419658, LOC104419660, LOC104422588, LOC104427628, LOC104433562, LOC104433863, LOC104444481, LOC104448127, LOC104448128, LOC104448131, LOC104448132, LOC104448134, LOC104448135, LOC104448137, LOC104448839, LOC104448840,
LOC104448841, LOC104449282, LOC104449524, LOC104449713, LOC104450773, LOC104453120, LOC104453332, LOC104453337, LOC108956977, XM_030625525.1

Identifier: 17.6.3
Parent bin: hormone metabolism > gibberelin
